Organism: Brassica oleracea var. oleracea
Source: Boleracea_oleraceaCyc enzyme list, placed on PMN pathways by enzyme name (computationally predicted pathway/genome database)

Reaction steps:
1. GMP + H2O => guanosine + phosphate (EC 3.1.3.5)
   no enzyme is linked to this step in the database
2. H+ + H2O + guanosine => ammonium + xanthosine (EC 3.5.4.15)
   no enzyme is linked to this step in the database
3. xanthosine + H2O => D-ribofuranose + xanthine (EC 3.2.2.1)
   no enzyme is linked to this step in the database
4. xanthine + NAD+ + H2O <=> urate + NADH + H+ (EC 1.17.1.4)
   enzyme: xanthine:NAD+ oxidoreductase, encoded by Bo9g005550, Bo1g006880, Bo9g169000

Genes (3): Bo9g005550, Bo1g006880, Bo9g169000

This is the pathway guanosine nucleotides degradation I

Identifier: PWY-6607
Pathway class: Guanosine Nucleotide Degradation
Part of: superpathway of guanosine nucleotides degradation (plants)
Evidence in the reference record: computational

Summary (from the reference record of this pathway):
General Background The distinction between nucleoside degradation and salvage is not always straight forward. A general rule is that degradation pathways start with the nucleotide forms and convert them to simpler forms, eventually leading to complete mineralization, while salvage pathways start with either the nucleoside or the free base form, and convert those to the nucleotide forms. Nucleotide recycling is achieved by a combination of both types - a nucleotide is partially degraded via a degradation pathway, but the products are shuttled into a salvage pathway rather then towrds complete mineralization. About This Pathway In most plants, purine nucleotides are completely degraded to CO2 and ammonia via the ureides S-allantoin and allantoate. This degradation proceeds via the intermediates xanthine and urate. The initial step of GMP degradation in this pathway is the conversion of GMP to guanosine, which is degraded to xanthine via xanthosine. A different route from guanosine to xanthine is described in pathway guanosine nucleotides degradation II. Studies in tea leaves and cultured Catharanthus roseus cells showed that guanosine deaminase activity was much higher than that of guanine deaminase, indicating that degradation of GMP via the pathway depicted here is likely to be the major route in this plant. However, the guanosine deaminase enzymatic activity has not been reported from other sources. Regardless of the exact steps leading to its formation, xanthine is converted to urate by xanthine dehydrogenase [PMID 14726515], and the latter is converted to S-allantoin as described in urate degradation to allantoin.
